Adenosylcobalamin biosynthesis in Actinomadura craniellae

Class: Cofactor biosynthesis. Proteins placed by automatic annotation (unreviewed entries).

Sub-pathway: cob(II)yrinate a,c-diamide from precorrin-2 (aerobic route)
Step 9 of 10: hydrogenobyrinic acid a,c-diamide synthase (glutamine-hydrolyzing) (EC 6.3.5.9). Genes: cobB (DPM19_28050, A0A365GYQ3)
  hydrogenobyrinate + 2 L-glutamine + 2 ATP + 2 H2O = hydrogenobyrinate a,c-diamide + 2 L-glutamate + 2 ADP + 2 phosphate + 2 H(+) [RHEA:12544]

Sub-pathway: adenosylcobalamin from cob(II)yrinate a,c-diamide
Step 2 of 7: corrinoid adenosyltransferase (EC 2.5.1.17). Genes: DPM19_08300 (A0A365H9K0)
  2 cob(II)yrinate a,c diamide + reduced [electron-transfer flavoprotein] + 2 ATP = 2 adenosylcob(III)yrinate a,c-diamide + 2 triphosphate + oxidized [electron-transfer flavoprotein] + 3 H(+) [RHEA:11528]
  2 cob(II)alamin + reduced [electron-transfer flavoprotein] + 2 ATP = 2 adenosylcob(III)alamin + 2 triphosphate + oxidized [electron-transfer flavoprotein] + 3 H(+) [RHEA:28671]
Step 5 of 7: adenosylcobinamide-phosphate guanylyltransferase (EC 2.7.7.62); adenosylcobinamide kinase (EC 2.7.1.156). Genes: DPM19_21885 (A0A365H213)
  adenosylcob(III)inamide phosphate + GTP + H(+) = adenosylcob(III)inamide-GDP + diphosphate [RHEA:22712]
  adenosylcob(III)inamide + GTP = adenosylcob(III)inamide phosphate + GDP + H(+) [RHEA:15765]
  adenosylcob(III)inamide + ATP = adenosylcob(III)inamide phosphate + ADP + H(+) [RHEA:15769]
Step 7 of 7: adenosylcobinamide-GDP ribazoletransferase (EC 2.7.8.26). Genes: cobS (DPM19_21890, A0A365H2D1)
  alpha-ribazole 5'-phosphate + adenosylcob(III)inamide-GDP = adenosylcob(III)alamin 5'-phosphate + GMP + H(+) [RHEA:23560]
  alpha-ribazole + adenosylcob(III)inamide-GDP = adenosylcob(III)alamin + GMP + H(+) [RHEA:16049]

Not placed at a step:
Other members. Genes: cbiN (DPM19_31305, A0A365GWP7), DPM19_28030 (A0A365GYC1), cbiE (DPM19_28040, A0A365GYD7), cobQ (DPM19_28150, A0A365GYF8), cobD (DPM19_28155, A0A365GYG5), cbiM (DPM19_31300, A0A365GZ78), cobM (DPM19_01580, A0A365HCM2), DPM19_01585 (A0A365HCP6), DPM19_01565 (A0A365HCQ1), DPM19_01570 (A0A365HCZ3), DPM19_01575 (A0A365HFH2)
